L-lysine biosynthesis via DAP pathway in Clostridium vincentii

Class: Amino-acid biosynthesis. Proteins placed by automatic annotation (unreviewed entries).

Sub-pathway: (S)-tetrahydrodipicolinate from L-aspartate
Step 1 of 4: aspartate kinase (EC 2.7.2.4). Genes: lysC (CLVI_17090, A0A2T0BFC2), yclM (CLVI_10690, A0A2T0BH89)
  L-aspartate + ATP = 4-phospho-L-aspartate + ADP [RHEA:23776]
Step 2 of 4: aspartate-semialdehyde dehydrogenase (EC 1.2.1.11). Genes: asd (CLVI_21330, A0A2T0BDJ0)
  L-aspartate 4-semialdehyde + phosphate + NADP(+) = 4-phospho-L-aspartate + NADPH + H(+) [RHEA:24284]
Step 3 of 4: 4-hydroxy-tetrahydrodipicolinate synthase (EC 4.3.3.7). Genes: dapA (CLVI_21340, A0A2T0BDF9)
  L-aspartate 4-semialdehyde + pyruvate = (2S,4S)-4-hydroxy-2,3,4,5-tetrahydrodipicolinate + H2O + H(+) [RHEA:34171]
Step 4 of 4: 4-hydroxy-tetrahydrodipicolinate reductase (EC 1.17.1.8). Genes: dapB (CLVI_21350, A0A2T0BDN1)
  (S)-2,3,4,5-tetrahydrodipicolinate + NAD(+) + H2O = (2S,4S)-4-hydroxy-2,3,4,5-tetrahydrodipicolinate + NADH + H(+) [RHEA:35323]
  (S)-2,3,4,5-tetrahydrodipicolinate + NADP(+) + H2O = (2S,4S)-4-hydroxy-2,3,4,5-tetrahydrodipicolinate + NADPH + H(+) [RHEA:35331]

Sub-pathway: DL-2,6-diaminopimelate from (S)-tetrahydrodipicolinate
Step 1 of 1: diaminopimelate dehydrogenase (EC 1.4.1.16). Genes: ddh (CLVI_23570, A0A2T0BCR3)
  meso-2,6-diaminopimelate + NADP(+) + H2O = (S)-2-amino-6-oxoheptanedioate + NH4(+) + NADPH + H(+) [RHEA:13561]

Sub-pathway: LL-2,6-diaminopimelate from (S)-tetrahydrodipicolinate (aminotransferase route)
Step 1 of 1: LL-diaminopimelate aminotransferase (EC 2.6.1.83). Genes: dapL (CLVI_33380, A0A2T0B6L5)
  (2S,6S)-2,6-diaminopimelate + 2-oxoglutarate = (S)-2,3,4,5-tetrahydrodipicolinate + L-glutamate + H2O + H(+) [RHEA:23988]

Sub-pathway: DL-2,6-diaminopimelate from LL-2,6-diaminopimelate
Step 1 of 1: diaminopimelate epimerase (EC 5.1.1.7). Genes: dapF (CLVI_33360, A0A2T0B6J8)
  (2S,6S)-2,6-diaminopimelate = meso-2,6-diaminopimelate [RHEA:15393]
